Organism: Tarenaya hassleriana
Source: MapMan bin assignment (PLAZA 5.0)

Genes assigned to this bin (2):
- THA.LOC104803561
- THA.LOC104803904

MapMan bin: Protein homeostasis > proteolysis > metallopeptidase activities > aminopeptidase activities > M17-class leucyl aminopeptidase (LAP)
Identifier: 19.4.5.6.3
Parent bin: Protein homeostasis > proteolysis > metallopeptidase activities > aminopeptidase activities
